Organism: Chlorogloeopsis fritschii PCC 6912. Proteins placed by automatic annotation (unreviewed entries).

Sub-pathway: (R)-pantoate from 3-methyl-2-oxobutanoate
Step 1 of 2: 3-methyl-2-oxobutanoate hydroxymethyltransferase (EC 2.1.2.11). Genes: panB (PCC6912_51970, A0A433N152)
  (6R)-5,10-methylene-5,6,7,8-tetrahydrofolate + 3-methyl-2-oxobutanoate + H2O = 2-dehydropantoate + (6S)-5,6,7,8-tetrahydrofolate [RHEA:11824]
Step 2 of 2: 2-dehydropantoate 2-reductase (EC 1.1.1.169). Genes: PCC6912_08630 (A0A3S0Y7K3)
  (R)-pantoate + NADP(+) = 2-dehydropantoate + NADPH + H(+) [RHEA:16233]

Sub-pathway: beta-alanine from L-aspartate
Step 1 of 1: aspartate 1-decarboxylase (EC 4.1.1.11). Genes: panD2 (PCC6912_32070, A0A3S0ZN67)
  L-aspartate + H(+) = beta-alanine + CO2 [RHEA:19497]

Sub-pathway: (R)-pantothenate from (R)-pantoate and beta-alanine
Step 1 of 1: pantoate--beta-alanine ligase (AMP-forming) (EC 6.3.2.1); (d)CMP kinase (EC 2.7.4.25). Genes: panC (PCC6912_49410, A0A433N1Z9)
  (R)-pantoate + beta-alanine + ATP = (R)-pantothenate + AMP + diphosphate + H(+) [RHEA:10912]
  dCMP + ATP = dCDP + ADP [RHEA:25094]
  CMP + ATP = CDP + ADP [RHEA:11600]

Pathway: (R)-pantothenate biosynthesis (cofactor biosynthesis) in Chlorogloeopsis fritschii PCC 6912.
